Thiamine metabolism - Methanosphaerula palustris
KEGG pathway mpl00730
Organism: Methanosphaerula palustris (Prokaryotes > Archaea > Methanobacteriota > Methanosphaerula)
Projected from a reference pathway through KEGG orthologs, so not all of it need apply to this organism.
Class: Metabolism > Metabolism of cofactors and vitamins

Thiamine salvage pathway, HMP/HET => TMP (module M00899, complete in this genome)
Step 1: 5-(2-Hydroxyethyl)-4-methylthiazole => 4-Methyl-5-(2-phosphooxyethyl)thiazole. ATP + 5-(2-Hydroxyethyl)-4-methylthiazole <=> ADP + 4-Methyl-5-(2-phosphooxyethyl)thiazole (R04448, EC 2.7.1.50). Catalysed by hydroxyethylthiazole kinase: Mpal_1692.
Step 2: New starting compound: 4-Amino-5-hydroxymethyl-2-methylpyrimidine => 4-Amino-2-methyl-5-(phosphooxymethyl)pyrimidine. ATP + 4-Amino-5-hydroxymethyl-2-methylpyrimidine <=> ADP + 4-Amino-2-methyl-5-(phosphooxymethyl)pyrimidine (R03471, EC 2.7.1.49). Catalysed by hydroxymethylpyrimidine/phosphomethylpyrimidine kinase: Mpal_1249.
Step 3: 4-Amino-2-methyl-5-(phosphooxymethyl)pyrimidine => 4-Amino-5-hydroxymethyl-2-methylpyrimidine diphosphate. ATP + 4-Amino-2-methyl-5-(phosphooxymethyl)pyrimidine <=> ADP + 4-Amino-5-hydroxymethyl-2-methylpyrimidine diphosphate (R04509, EC 2.7.4.7). Catalysed by hydroxymethylpyrimidine/phosphomethylpyrimidine kinase: Mpal_1249.
Step 4: 4-Amino-5-hydroxymethyl-2-methylpyrimidine diphosphate + 4-Methyl-5-(2-phosphooxyethyl)thiazole => Thiamin monophosphate. 4-Amino-5-hydroxymethyl-2-methylpyrimidine diphosphate + 4-Methyl-5-(2-phosphooxyethyl)thiazole <=> Diphosphate + Thiamin monophosphate (R03223, EC 2.5.1.3). Catalysed by thiamine-phosphate pyrophosphorylase: Mpal_1691; thiamine-phosphate diphosphorylase: Mpal_0478, Mpal_1221.

Thiamine biosynthesis, prokaryotes, AIR (+ DXP/tyrosine) => TMP/TPP (module M00127, partly present)
Step 1: Sulfur-carrier protein => Adenylyl-[sulfur-carrier protein]. Reaction R07459. No gene is listed for this step.
Step 2: Adenylyl-[sulfur-carrier protein] => Thiocarboxy-[sulfur-carrier protein]. [Enzyme]-S-sulfanylcysteine + Adenylyl-[sulfur-carrier protein] + Reduced acceptor <=> AMP + Thiocarboxy-[sulfur-carrier protein] + [Enzyme]-cysteine + Acceptor (R07461, EC 2.8.1.4). Catalysed by tRNA uracil 4-sulfurtransferase: Mpal_1206, Mpal_1938.
Step 3: New starting compound: L-Tyrosine => Iminoglycine. Reaction R10246. No gene is listed for this step.
Step 4: 1-Deoxy-D-xylulose 5-phosphate + Iminoglycine + Thiocarboxy-[sulfur-carrier protein] => 2-[(2R,5Z)-2-Carboxy-4-methylthiazol-5(2H)-ylidene]ethyl phosphate. Reaction R10247. No gene is listed for this step.
Step 5: 2-[(2R,5Z)-2-Carboxy-4-methylthiazol-5(2H)-ylidene]ethyl phosphate => 2-(2-Carboxy-4-methylthiazol-5-yl)ethyl phosphate. Reaction R09977. No gene is listed for this step.
Step 6: New starting compound: Aminoimidazole ribotide => 4-Amino-2-methyl-5-(phosphooxymethyl)pyrimidine. Aminoimidazole ribotide + S-Adenosyl-L-methionine <=> 4-Amino-2-methyl-5-(phosphooxymethyl)pyrimidine + 5'-Deoxyadenosine + L-Methionine + Formate + CO (R03472, EC 4.1.99.17). Catalysed by phosphomethylpyrimidine synthase: Mpal_0416, Mpal_1977.
Step 7: 4-Amino-2-methyl-5-(phosphooxymethyl)pyrimidine => 4-Amino-5-hydroxymethyl-2-methylpyrimidine diphosphate. Reaction R04509 (Mpal_1249), as in step 3 of module M00899.
Step 8: 4-Amino-5-hydroxymethyl-2-methylpyrimidine diphosphate + 2-(2-Carboxy-4-methylthiazol-5-yl)ethyl phosphate => Thiamin monophosphate. 4-Amino-5-hydroxymethyl-2-methylpyrimidine diphosphate + 2-(2-Carboxy-4-methylthiazol-5-yl)ethyl phosphate <=> Thiamin monophosphate + Diphosphate + CO2 (R10712, EC 2.5.1.3). Catalysed by thiamine-phosphate pyrophosphorylase: Mpal_1691; thiamine-phosphate diphosphorylase: Mpal_0478, Mpal_1221.
Step 9: Thiamin monophosphate => Thiamin diphosphate. ATP + Thiamin monophosphate <=> ADP + Thiamin diphosphate (R00617, EC 2.7.4.16). Catalysed by thiamine-monophosphate kinase: Mpal_1192.

Further reactions
- Thiamin diphosphate => Thiamin monophosphate. Thiamin diphosphate + H2O <=> Thiamin monophosphate + Orthophosphate (R00615, EC 3.6.1.15). Catalysed by nucleoside-triphosphatase: Mpal_0729.
- Thiamin diphosphate => Thiamin triphosphate. Thiamin diphosphate + ADP <=> Thiamin triphosphate + AMP (R11319, EC 2.7.4.3). Catalysed by adenylate kinase: Mpal_0466.
- [Enzyme]-cysteine + L-Cysteine => [Enzyme]-S-sulfanylcysteine. [Enzyme]-cysteine + L-Cysteine <=> [Enzyme]-S-sulfanylcysteine + L-Alanine (R07460, EC 2.8.1.7). Catalysed by cysteine desulfurase: Mpal_1371, Mpal_1672, Mpal_1837.

Modules complete in this genome
- Thiamine salvage pathway, HMP/HET => TMP (M00899)
